Steroid hormone biosynthesis in Krokinobacter sp. (strain 4H-3-7-5)
Subsystem of Path2Models BMID000000140497, a genome-scale metabolic model of Krokinobacter sp. (strain 4H-3-7-5). It holds 3 reactions and 1 gene.
The model assigns no subsystems; reactions are grouped by the KEGG pathway of their KEGG reaction, so a group may be only a fragment of its pathway. Arrows are two-way because the pipeline did not curate directions.

reaction | equation | compartment | EC | gene rule | PMID
MNXR3030_i: Testosterone:NADP+ 17-oxidoreductase | H(+) + androstenedione + NADPH <=> testosterone + NADP(+) | intracellular | 1.1.1.239, 1.1.1.51, 1.1.1.62, 1.1.1.63, 1.1.1.64 | MetaCyc_GHAF_2320_MONOMER | -
MNXR5672_i: Androsterone:NADP+ oxidoreductase | H(+) + 5alpha-androstane-3,17-dione + NADPH <=> NADP(+) + androsterone | intracellular | 1.1.1.209, 1.1.1.213, 1.1.1.50 | - | -
MNXR3037_i: Pregnenolone:NAD+ 3-oxidoreductase | H(+) + NADH(2-) + progesterone <=> pregnenolone + NAD(+) | intracellular | 1.1.1.145, 1.1.1.51, 5.3.3.1 | MetaCyc_GHAF_2320_MONOMER | -